Pyrroloquinoline quinone biosynthesis in Actinomadura mexicana

Class: Cofactor biosynthesis. Proteins placed by automatic annotation (unreviewed entries).

Member: pyrroloquinoline-quinone synthase (EC 1.3.3.11). Genes: pqqC (SAMN06265355_1048, A0A238X5Q7)
  6-(2-amino-2-carboxyethyl)-7,8-dioxo-1,2,3,4,7,8-hexahydroquinoline-2,4-dicarboxylate + 3 O2 = pyrroloquinoline quinone + 2 H2O2 + 2 H2O + H(+) [RHEA:10692]
Member: PqqA peptide cyclase (EC 1.21.98.4). Genes: pqqE (SAMN06265355_1046, A0A238X6T4)
  [PQQ precursor protein] + S-adenosyl-L-methionine = E-Y cross-linked-[PQQ precursor protein] + 5'-deoxyadenosine + L-methionine + H(+) [RHEA:56836]
Other members. Genes: pqqB (SAMN06265355_1049, A0A238X5R7), SAMN06265355_10410 (A0A238X5S7), SAMN06265355_1047 (A0A238X7N7)
